# Pentose and glucuronate interconversions - Pusillimonas sp. T7-7
KEGG pathway put00040
Organism: Pusillimonas sp. T7-7 (Prokaryotes > Bacteria > Betaproteobacteria > Pusillimonas)
Genes are placed on KEGG's reference pathway by orthology. The organism may not use every step.
Only part of this genome's gene assignments is listed here.
Class: Metabolism > Carbohydrate metabolism

## Reactions
UDP-glucose <=> UDP-glucuronate. UDP-glucose + H2O + 2 NAD+ <=> UDP-glucuronate + 2 NADH + 2 H+ (R00286, EC 1.1.1.22). Catalysed by UDPglucose 6-dehydrogenase: PT7_0556.
D-Glucose 1-phosphate => UDP-glucose. UTP + D-Glucose 1-phosphate <=> Diphosphate + UDP-glucose (R00289, EC 2.7.7.9). Catalysed by UTP--glucose-1-phosphate uridylyltransferase: PT7_3252.
D-Xylonate <=> 2-Dehydro-3-deoxy-D-xylonate. D-Xylonate <=> 2-Dehydro-3-deoxy-D-xylonate + H2O (R02429, EC 4.2.1.82). Catalysed by xylonate dehydratase: PT7_2167.
2,5-Dioxopentanoate => 2-Oxoglutarate. 2,5-Dioxopentanoate + NAD+ + H2O <=> 2-Oxoglutarate + NADH + H+ (R11768, EC 1.2.1.-). Catalysed by alpha-ketoglutaric semialdehyde dehydrogenase: PT7_1603.
D-Ribulose 5-phosphate <=> D-Xylulose 5-phosphate (R01529, EC 5.1.3.1). Catalysed by ribulose-phosphate 3-epimerase: PT7_2531.
